A KEGG organism pathway
Organism: Klebsiella variicola DSM 15968 (Prokaryotes > Bacteria > Enterobacteria > Klebsiella)
Projected from a reference pathway through KEGG orthologs, so not all of it need apply to this organism.

Reaction sequence 1:
Step 1: L-Glutamate => L-Glutamyl-tRNA(Glu). tRNA(Glu) + L-Glutamate + ATP <=> L-Glutamyl-tRNA(Glu) + Diphosphate + AMP (R05578, EC 6.1.1.17). Catalysed by glutamyl-tRNA synthetase: SP68_07830.
Step 2: L-Glutamyl-tRNA(Glu) => (S)-4-Amino-5-oxopentanoate. L-Glutamyl-tRNA(Glu) + NADPH + H+ <=> (S)-4-Amino-5-oxopentanoate + tRNA(Glu) + NADP+ (R04109, EC 1.2.1.70). Catalysed by glutamyl-tRNA reductase: SP68_04815.
Step 3: (S)-4-Amino-5-oxopentanoate => 5-Aminolevulinate. 5-Aminolevulinate <=> (S)-4-Amino-5-oxopentanoate (R02272, EC 5.4.3.8). Catalysed by glutamate-1-semialdehyde 2,1-aminomutase: SP68_19315.
Step 4: 5-Aminolevulinate => Porphobilinogen. 2 5-Aminolevulinate <=> Porphobilinogen + 2 H2O (R00036, EC 4.2.1.24). Catalysed by porphobilinogen synthase: SP68_20055.
Step 5: Porphobilinogen => Hydroxymethylbilane. 4 Porphobilinogen + H2O <=> Hydroxymethylbilane + 4 Ammonia (R00084, EC 2.5.1.61). Catalysed by hydroxymethylbilane synthase: SP68_15645.
Step 6: Hydroxymethylbilane => Uroporphyrinogen III. Hydroxymethylbilane <=> Uroporphyrinogen III + H2O (R03165, EC 4.2.1.75). Catalysed by uroporphyrinogen-III synthase: SP68_15640.
Step 7: Uroporphyrinogen III => Coproporphyrinogen III. Uroporphyrinogen III <=> Coproporphyrinogen III + 4 CO2 (R03197, EC 4.1.1.37). Catalysed by uroporphyrinogen decarboxylase: SP68_16015.
Step 8: Coproporphyrinogen III => Protoporphyrinogen IX. Coproporphyrinogen III + Oxygen <=> Protoporphyrinogen IX + 2 CO2 + 2 H2O (R03220, EC 1.3.3.3). Catalysed by coproporphyrinogen III oxidase: SP68_07975. Alternatively: Coproporphyrinogen III + 2 S-Adenosyl-L-methionine <=> Protoporphyrinogen IX + 2 CO2 + 2 L-Methionine + 2 5'-Deoxyadenosine (R06895, EC 1.3.98.3). Catalysed by oxygen-independent coproporphyrinogen III oxidase: SP68_14985.
Step 9: Protoporphyrinogen IX => Protoporphyrin. Protoporphyrinogen IX + 3 Quinone <=> Protoporphyrin + 3 Hydroquinone (R09489, EC 1.3.5.3). Catalysed by menaquinone-dependent protoporphyrinogen oxidase: hemG (SP68_15845).
Step 10: Protoporphyrin => Heme. Protoporphyrin + Fe2+ <=> Heme + 2 H+ (R00310, EC 4.98.1.1). Catalysed by protoporphyrin/coproporphyrin ferrochelatase: SP68_20760.

Reaction sequence 2:
Step 1: Cob(II)yrinate a,c diamide => Adenosyl cobyrinate a,c diamide. 2 ATP + 2 Cob(II)yrinate a,c diamide + [Reduced NADPH---hemoprotein reductase] <=> 2 Triphosphate + 2 Adenosyl cobyrinate a,c diamide + [Oxidized NADPH---hemoprotein reductase] (R12184, EC 2.5.1.17). Catalysed by cob(I)alamin adenosyltransferase: SP68_11610; cob(I)alamin adenosyltransferase: SP68_25355.
Step 2: Adenosyl cobyrinate a,c diamide => Adenosyl cobyrinate hexaamide. Adenosyl cobyrinate a,c diamide + 4 L-Glutamine + 4 ATP + 4 H2O <=> Adenosyl cobyrinate hexaamide + 4 L-Glutamate + 4 Orthophosphate + 4 ADP (R05225, EC 6.3.5.10). Catalysed by adenosylcobyric acid synthase: SP68_10045.
Step 3: Adenosyl cobyrinate hexaamide => Adenosyl cobinamide. ATP + Adenosyl cobyrinate hexaamide + (R)-1-Aminopropan-2-ol <=> ADP + Orthophosphate + Adenosyl cobinamide (R07302, EC 6.3.1.10). Catalysed by adenosylcobinamide-phosphate synthase: SP68_10120.
Step 4: Adenosyl cobinamide => Adenosyl cobinamide phosphate. Adenosyl cobinamide + ATP <=> Adenosyl cobinamide phosphate + ADP (R05221, EC 2.7.1.156). Catalysed by adenosylcobinamide kinase / adenosylcobinamide-phosphate guanylyltransferase: SP68_10040. Alternatively: Adenosyl cobinamide + GTP <=> Adenosyl cobinamide phosphate + GDP (R06558, EC 2.7.1.156). Catalysed by adenosylcobinamide kinase / adenosylcobinamide-phosphate guanylyltransferase: SP68_10040.
- Alternative to steps 3-4: Adenosyl cobyrinate hexaamide => Adenosyl cobinamide phosphate. Adenosyl cobyrinate hexaamide + D-1-Aminopropan-2-ol O-phosphate + ATP <=> Adenosyl cobinamide phosphate + ADP + Orthophosphate (R06529, EC 6.3.1.10). Catalysed by adenosylcobinamide-phosphate synthase: SP68_10120.
Step 5: Adenosyl cobinamide phosphate => Adenosine-GDP-cobinamide. Adenosyl cobinamide phosphate + GTP <=> Adenosine-GDP-cobinamide + Diphosphate (R05222, EC 2.7.7.62). Catalysed by adenosylcobinamide kinase / adenosylcobinamide-phosphate guanylyltransferase: SP68_10040.
Step 6: New starting compound: Dimethylbenzimidazole => N1-(5-Phospho-alpha-D-ribosyl)-5,6-dimethylbenzimidazole. Nicotinate D-ribonucleotide + Dimethylbenzimidazole <=> Nicotinate + N1-(5-Phospho-alpha-D-ribosyl)-5,6-dimethylbenzimidazole + H+ (R04148, EC 2.4.2.21). Catalysed by nicotinate-nucleotide--dimethylbenzimidazole phosphoribosyltransferase: SP68_06215, SP68_10035.
Step 7: N1-(5-Phospho-alpha-D-ribosyl)-5,6-dimethylbenzimidazole => alpha-Ribazole. N1-(5-Phospho-alpha-D-ribosyl)-5,6-dimethylbenzimidazole + H2O <=> alpha-Ribazole + Orthophosphate (R04594, EC 3.1.3.73). Catalysed by alpha-ribazole phosphatase: SP68_21905.
Step 8: Adenosine-GDP-cobinamide + alpha-Ribazole => Cobamide coenzyme. Cobamide coenzyme + GMP <=> Adenosine-GDP-cobinamide + alpha-Ribazole (R05223, EC 2.7.8.26). Catalysed by adenosylcobinamide-GDP ribazoletransferase: cobS (SP68_06220).

Reaction sequence 3:
Step 1: L-Glutamyl-tRNA(Glu) => (S)-4-Amino-5-oxopentanoate. Reaction R04109 (SP68_04815), as in step 2 of reaction sequence 1.
Step 2: (S)-4-Amino-5-oxopentanoate => 5-Aminolevulinate. Reaction R02272 (SP68_19315), as in step 3 of reaction sequence 1.
Step 3: 5-Aminolevulinate => Porphobilinogen. Reaction R00036 (SP68_20055), as in step 4 of reaction sequence 1.
Step 4: Porphobilinogen => Hydroxymethylbilane. Reaction R00084 (SP68_15645), as in step 5 of reaction sequence 1.
Step 5: Hydroxymethylbilane => Uroporphyrinogen III. Reaction R03165 (SP68_15640), as in step 6 of reaction sequence 1.
Step 6: Uroporphyrinogen III => Precorrin 2. 2 S-Adenosyl-L-methionine + Uroporphyrinogen III <=> 2 S-Adenosyl-L-homocysteine + Precorrin 2 (R03194, EC 2.1.1.107). Catalysed by uroporphyrin-III C-methyltransferase / precorrin-2 dehydrogenase / sirohydrochlorin ferrochelatase: SP68_09760, SP68_12915; uroporphyrin-III C-methyltransferase: SP68_15635.
Step 7: Precorrin 2 => Sirohydrochlorin. Precorrin 2 + NAD+ <=> Sirohydrochlorin + NADH + H+ (R03947, EC 1.3.1.76). Catalysed by uroporphyrin-III C-methyltransferase / precorrin-2 dehydrogenase / sirohydrochlorin ferrochelatase: SP68_09760, SP68_12915.
Step 8: Sirohydrochlorin => Siroheme. Siroheme + 2 H+ <=> Fe2+ + Sirohydrochlorin (R02864, EC 4.99.1.4). Catalysed by uroporphyrin-III C-methyltransferase / precorrin-2 dehydrogenase / sirohydrochlorin ferrochelatase: SP68_09760, SP68_12915.

Reaction sequence 4:
Step 1: Uroporphyrinogen III => Precorrin 2. Reaction R03194 (SP68_09760, SP68_12915, SP68_15635), as in step 6 of reaction sequence 3.
Step 2: Precorrin 2 => Sirohydrochlorin. Reaction R03947 (SP68_09760, SP68_12915), as in step 7 of reaction sequence 3.
Step 3: Sirohydrochlorin => Cobalt-sirohydrochlorin. Sirohydrochlorin + Cobalt ion <=> Cobalt-sirohydrochlorin + 2 H+ (R05807, EC 4.99.1.3). Catalysed by sirohydrochlorin cobaltochelatase: SP68_10075.
Step 4: Cobalt-sirohydrochlorin => Cobalt-factor III. Cobalt-sirohydrochlorin + S-Adenosyl-L-methionine <=> Cobalt-factor III + S-Adenosyl-L-homocysteine (R05808, EC 2.1.1.151). Catalysed by precorrin-2/cobalt-factor-2 C20-methyltransferase: SP68_10070.
Step 5: Cobalt-factor III => Cobalt-precorrin 4. S-Adenosyl-L-methionine + Cobalt-factor III + Reduced acceptor <=> S-Adenosyl-L-homocysteine + Cobalt-precorrin 4 + Acceptor (R11580, EC 2.1.1.272). Catalysed by precorrin-3B C17-methyltransferase / cobalt-factor III methyltransferase: SP68_10085.
Step 6: Cobalt-precorrin 4 => Cobalt-precorrin 5A. Cobalt-precorrin 4 + S-Adenosyl-L-methionine <=> Cobalt-precorrin 5A + S-Adenosyl-L-homocysteine (R05810, EC 2.1.1.271). Catalysed by precorrin-4/cobalt-precorrin-4 C11-methyltransferase: SP68_10095.
Step 7: Cobalt-precorrin 5A => Cobalt-precorrin 5B. Cobalt-precorrin 5A + H2O <=> Cobalt-precorrin 5B + Acetaldehyde (R07772, EC 3.7.1.12). Catalysed by cobalt-precorrin 5A hydrolase: SP68_10090.
Step 8: Cobalt-precorrin 5B => Cobalt-precorrin 6. Cobalt-precorrin 5B + S-Adenosyl-L-methionine <=> Cobalt-precorrin 6 + S-Adenosyl-L-homocysteine (R07773, EC 2.1.1.195). Catalysed by cobalt-precorrin-5B (C1)-methyltransferase: cbiD (SP68_10110).
Step 9: Cobalt-precorrin 6 => Cobalt-dihydro-precorrin 6. Cobalt-precorrin 6 + NADH + H+ <=> Cobalt-dihydro-precorrin 6 + NAD+ (R05812, EC 1.3.1.106). Catalysed by precorrin-6A/cobalt-precorrin-6A reductase: SP68_10080.
Step 10: Cobalt-dihydro-precorrin 6 => Cobalt-precorrin 7. Cobalt-dihydro-precorrin 6 + S-Adenosyl-L-methionine <=> Cobalt-precorrin 7 + S-Adenosyl-L-homocysteine + CO2 (R07774, EC 2.1.1.196). Catalysed by cobalt-precorrin-6B (C15)-methyltransferase: SP68_10100.
Step 11: Cobalt-precorrin 7 => Cobalt-precorrin 8. Cobalt-precorrin 7 + S-Adenosyl-L-methionine <=> Cobalt-precorrin 8 + S-Adenosyl-L-homocysteine (R07775, EC 2.1.1.289). Catalysed by cobalt-precorrin-7 (C5)-methyltransferase: SP68_10105.
Step 12: Cobalt-precorrin 8 <=> Cobyrinate (R05814, EC 5.4.99.60). Catalysed by precorrin-8X/cobalt-precorrin-8 methylmutase: cbiC (SP68_10115).
Step 13: Cobyrinate => Cob(II)yrinate a,c diamide. Cobyrinate + 2 L-Glutamine + 2 ATP + 2 H2O <=> Cob(II)yrinate a,c diamide + 2 L-Glutamate + 2 ADP + 2 Orthophosphate (R05815, EC 6.3.5.11). Catalysed by cobyrinic acid a,c-diamide synthase: SP68_10125.

Reaction sequence 5 (genes listed for only part of it):
Step 1: Uroporphyrinogen III => Precorrin 2. Reaction R03194 (SP68_09760, SP68_12915, SP68_15635), as in step 6 of reaction sequence 3.
Step 2: Precorrin 2 => Precorrin 3A. S-Adenosyl-L-methionine + Precorrin 2 <=> S-Adenosyl-L-homocysteine + Precorrin 3A + H+ (R03948, EC 2.1.1.130). Catalysed by precorrin-2/cobalt-factor-2 C20-methyltransferase: SP68_10070.
Step 3: Precorrin 3A => Precorrin 3B. Reaction R05217. No gene is listed for this step.
Step 4: Precorrin 3B => Precorrin 4. S-Adenosyl-L-methionine + Precorrin 3B <=> S-Adenosyl-L-homocysteine + Precorrin 4 (R05180, EC 2.1.1.131). Catalysed by precorrin-3B C17-methyltransferase / cobalt-factor III methyltransferase: SP68_10085.
Step 5: Precorrin 4 => Precorrin 5. S-Adenosyl-L-methionine + Precorrin 4 <=> S-Adenosyl-L-homocysteine + Precorrin 5 (R05181, EC 2.1.1.133). Catalysed by precorrin-4/cobalt-precorrin-4 C11-methyltransferase: SP68_10095.
Step 6: Precorrin 5 => Precorrin 6X. Reaction R05219. No gene is listed for this step.
Step 7: Precorrin 6X => Precorrin 6Y. Precorrin 6Y + NADP+ <=> Precorrin 6X + NADPH + H+ (R05150, EC 1.3.1.54). Catalysed by precorrin-6A/cobalt-precorrin-6A reductase: SP68_10080.
Step 8: Precorrin 6Y => Precorrin 8X. Reaction R05149. No gene is listed for this step.
Step 9: Precorrin 8X <=> Hydrogenobyrinate (R05177, EC 5.4.99.61). Catalysed by precorrin-8X/cobalt-precorrin-8 methylmutase: cbiC.
Step 10: Hydrogenobyrinate => Hydrogenobyrinate a,c diamide. Hydrogenobyrinate + 2 L-Glutamine + 2 ATP + 2 H2O <=> Hydrogenobyrinate a,c diamide + 2 Orthophosphate + 2 L-Glutamate + 2 ADP (R05224, EC 6.3.5.9). Catalysed by cobyrinic acid a,c-diamide synthase: SP68_10125.
Step 11: Hydrogenobyrinate a,c diamide => Cob(II)yrinate a,c diamide. Reaction R05227. No gene is listed for this step.

Further reactions:
- Coproporphyrin III => Fe-coproporphyrin III. Fe-coproporphyrin III + 2 H+ <=> Coproporphyrin III + Fe2+ (R11329, EC 4.99.1.9). Catalysed by protoporphyrin/coproporphyrin ferrochelatase: SP68_20760.
- Cob(I)yrinate a,c diamide => Adenosyl cobyrinate a,c diamide. Cob(I)yrinate a,c diamide + ATP <=> Adenosyl cobyrinate a,c diamide + Triphosphate (R05220, EC 2.5.1.17). Catalysed by cob(I)alamin adenosyltransferase: SP68_11610; cob(I)alamin adenosyltransferase: SP68_25355.
- Uroporphyrinogen I => Coproporphyrinogen I. Uroporphyrinogen I <=> Coproporphyrinogen I + 4 CO2 (R04972, EC 4.1.1.37). Catalysed by uroporphyrinogen decarboxylase: SP68_16015.
- Fe2+ => Fe3+. Oxygen + 4 Fe2+ + 4 H+ <=> 4 Fe3+ + 2 H2O (R00078, EC 1.16.3.1). Catalysed by bacterioferritin: SP68_12765.
- Heme => Heme O. Heme + H2O + trans,trans-Farnesyl diphosphate <=> Heme O + Diphosphate (R07411, EC 2.5.1.141). Catalysed by heme o synthase: SP68_20430.
- Cob(I)alamin => Cobamide coenzyme. ATP + Cob(I)alamin <=> Triphosphate + Cobamide coenzyme (R01492, EC 2.5.1.154, 2.5.1.17). Catalysed by cob(I)alamin adenosyltransferase: SP68_11610; ethanolamine utilization cobalamin adenosyltransferase: SP68_08045; cob(I)alamin adenosyltransferase: SP68_25355.
- L-Threonine => L-Threonine O-3-phosphate. L-Threonine + ATP <=> L-Threonine O-3-phosphate + ADP (R06531, EC 2.7.1.177). Catalysed by L-threonine kinase: SP68_10240.
- L-Threonine O-3-phosphate => D-1-Aminopropan-2-ol O-phosphate. L-Threonine O-3-phosphate <=> D-1-Aminopropan-2-ol O-phosphate + CO2 (R06530, EC 4.1.1.81). Catalysed by threonine-phosphate decarboxylase: SP68_10245.
- Cobinamide => Adenosyl cobinamide. ATP + Cobinamide <=> Triphosphate + Adenosyl cobinamide (R07268, EC 2.5.1.17). Catalysed by cob(I)alamin adenosyltransferase: SP68_11610; cob(I)alamin adenosyltransferase: SP68_25355.

Compounds on the reference map, across all species:
L-Glutamate; Heme; Glycine; L-Threonine; Cobamide coenzyme; 5-Aminolevulinate; Bilirubin; Biliverdin; Cytochrome c; Cob(II)alamin; Siroheme; Cob(I)alamin; Porphobilinogen; Aquacob(III)alamin; Hydroxymethylbilane; Uroporphyrinogen III; Protoporphyrinogen IX; Hemoglobin; Chlorophyllide; Protoporphyrin; Precorrin 2; Uroporphyrin III; 4,5-Dioxopentanoate; Cyanocobalamin; Protochlorophyllide; L-Glutamyl-tRNA(Glu); Transferrin[Fe(II)]2; Dimethylbenzimidazole; Transferrin[Fe(III)]2; (R)-1-Aminopropan-2-ol; Coproporphyrinogen III; Aminoimidazole ribotide; Magnesium protoporphyrin; (S)-4-Amino-5-oxopentanoate; D-1-Aminopropan-2-ol O-phosphate; Magnesium protoporphyrin monomethyl ester; N1-(5-Phospho-alpha-D-ribosyl)-5,6-dimethylbenzimidazole; Chlorophyll a; Chlorophyll b; Uroporphyrinogen I; Uroporphyrin I; Coproporphyrinogen I; Coproporphyrin I; Coproporphyrin III; Precorrin 3A; Cobyrinate; Cobinamide; alpha-Ribazole; Coenzyme F430; Sirohydrochlorin; Apoferritin; Apotransferrin; Oxyhemoglobin; Myoglobin; Cytochrome a; Catalase; Peroxidase; (3Z)-Phycocyanobilin; Bilirubin beta-diglucuronide; L-Urobilinogen; I-Urobilinogen; D-Urobilinogen; L-Urobilin; Urobilin; D-Urobilin; Pheophytin a; Bacteriopheophytin; (3Z)-Phycoerythrobilin; (3Z)-Phytochromobilin; Precorrin 6Y; Precorrin 6X; Hydrogenobyrinate; Precorrin 3B; Precorrin 4; Precorrin 8X; Precorrin 5; Hydrogenobyrinate a,c diamide; Cob(II)yrinate a,c diamide; Cob(I)yrinate a,c diamide; Adenosyl cobyrinate a,c diamide; Adenosyl cobyrinate hexaamide; Adenosyl cobinamide; Adenosyl cobinamide phosphate; Adenosine-GDP-cobinamide; Bacteriochlorophyll a; Bacteriochlorophyll b; Cobalt-sirohydrochlorin; Cobalt-precorrin 4; Cobalt-precorrin 6; Cobalt-dihydro-precorrin 6; Cobalt-precorrin 8; 15,16-Dihydrobiliverdin; 13(1)-Hydroxy-magnesium-protoporphyrin IX 13-monomethyl ester; 13(1)-Oxo-magnesium-protoporphyrin IX 13-monomethyl ester; Divinylprotochlorophyllide; Divinyl chlorophyllide a; Divinylchlorophyll a; Zn-Bacteriochlorophyll a; L-Threonine O-3-phosphate; Fe2+; Fe3+; Heme A; Heme O; Cobalt-precorrin 5A; Cobalt-precorrin 5B; Cobalt-precorrin 7; 7(1)-Hydroxychlorophyllide a; Chlorophyllide b; Cobalt-factor III; Pheophorbide a; Red chlorophyll catabolite; Pyropheophorbide a; Primary fluorescent chlorophyll catabolite; 7(1)-Hydroxychlorophyll a; 3-Vinylbacteriochlorophyllide a; 3-Hydroxyethylbacteriochlorophyllide a; 3-Hydroxyethylchlorophyllide a; Bacteriochlorophyllide a; Bacteriochlorophyllide b; 8-Ethyl-12-methyl-3-vinylbacteriochlorophyllide d; Bacteriochlorophyllide d; Bacteriochlorophyllide c; Bacteriochlorophyll d; Bacteriochlorophyll c; Ferritin; 5-Oxo-delta-bilirubin; Geranylgeranyl bacteriochlorophyllide a; Fe-coproporphyrin III; 8,12-Diethyl-3-vinylbacteriochlorophyllide d; 12-Ethyl-8-propyl-3-vinylbacteriochlorophyllide d; 12-Ethyl-8-isobutyl-3-vinylbacteriochlorophyllide d; 8-Ethyl-12-methylbacteriochlorophyllide d; 8,12-Diethylbacteriochlorophyllide d; 12-Ethyl-8-propylbacteriochlorophyllide d; 12-Ethyl-8-isobutylbacteriochlorophyllide d; Geranylgeranyl bacteriochlorophyllide b; Nickel-sirohydrochlorin; Nickel-sirohydrochlorin a,c-diamide; 15,17(3)-Seco-F430-17(3)-acid; Bacteriochlorophyllide e; Biliverdin-IX-delta; Biliverdin-IX-beta; 5-Hydroxybenzimidazole; 12,18-Didecarboxysiroheme; Dihydro-heme d1; Heme d1; 5-Methoxybenzimidazole; 5-Methoxy-6-methylbenzimidazole

The pathway described above: Porphyrin metabolism - Klebsiella variicola DSM 15968
KEGG pathway kvq00860
Class: Metabolism > Metabolism of cofactors and vitamins

Porphyrins are a group of chemical compounds with the backbone ring structure consisting of four linked pyrrole units. Metal complexes of porphyrins, as well as those of corrinoids with the one-carbon shorter ring structure, play important biological roles. They include iron-containing heme, magnesium-containing chlorophyll, nickel-containing coenzyme F430 and cobalt-containing cobamide (such as vitamin B12 coenzyme) as shown in this map.

Modules complete in this genome:
- Heme biosynthesis, plants and bacteria, glutamate => heme (M00121)
- Cobalamin biosynthesis, cobyrinate a,c-diamide => cobalamin (M00122)
- Siroheme biosynthesis, glutamyl-tRNA => siroheme (M00846)

Related pathways:
- Purine metabolism; Alanine, aspartate and glutamate metabolism; Glycine, serine and threonine metabolism; Riboflavin metabolism
